Organism: Caenibius tardaugens NBRC 16725, genome GCF_003860345.1 (Alphaproteobacteria); 1 of 1 orthologous groups of one pathway present.

- Eda, 2-keto-3-deoxy-6-phosphogluconate aldolase (COG0800; EC 4.1.2.14): EGO55_RS12565 (WP_021690251.1, 208 aa)

Pathway or system: Entner-Doudoroff pathway.
